Clusters of the STRING functional association network
Organism: Caballeronia sordidicola

CoA carboxylase activity, and Fatty acid synthase activity: GCA_000729995_00287; DFH23_04007; DFH23_03926; DFH23_05032; DFH23_05033; DFH23_05034; DFH23_08491; GCA_000729995_02035; GCA_000729995_02036; GCA_000729995_02037; GCA_000729995_02470; DFH23_02273; DFH23_02538; DFH23_07981; DFH23_07979; DFH23_07978; GCA_000729995_03852; GCA_000729995_03853; DFH23_07152; DFH23_07151; DFH23_07148; DFH23_00556; DFH23_00557; GCA_000729995_06231; GCA_000729995_06232; accD; GCA_000729995_06590; DFH23_01129; acpP-2; DFH23_01127; DFH23_01126; fabH; plsX; accA; DFH23_02791; fabZ
CoA carboxylase activity: DFH23_03926; GCA_000729995_02035; GCA_000729995_02036; GCA_000729995_02037; GCA_000729995_02470; DFH23_07979; DFH23_07978; GCA_000729995_03852; GCA_000729995_03853; DFH23_07152; DFH23_07151; DFH23_07148; DFH23_00556; DFH23_00557; GCA_000729995_06231; GCA_000729995_06232; accD; accA
acetyl-CoA carboxylase complex, and D-ala D-ala ligase C-terminus: GCA_000729995_02035; GCA_000729995_02036; GCA_000729995_02037; GCA_000729995_02470; DFH23_07979; DFH23_07978; GCA_000729995_03852; GCA_000729995_03853; DFH23_00557; accD; accA
acetyl-CoA carboxylase complex: GCA_000729995_02470; DFH23_07979; DFH23_07978; DFH23_00557; accA
Mixed, incl. Biotin, and methylcrotonoyl-CoA carboxylase complex: DFH23_03926; DFH23_07152; DFH23_07151; DFH23_07148; DFH23_00556; GCA_000729995_06231; GCA_000729995_06232
Fatty acid synthase activity, and Nitronate monooxygenase activity: GCA_000729995_00287; DFH23_04007; DFH23_08491; DFH23_02273; DFH23_02538; DFH23_07981; GCA_000729995_06590; DFH23_01129; acpP-2; DFH23_01127; DFH23_01126; fabH; plsX; DFH23_02791; fabZ
Fatty acid synthase activity, and ACP-like superfamily: DFH23_02273; DFH23_07981; GCA_000729995_06590; DFH23_01129; acpP-2; DFH23_01126; fabH; plsX; DFH23_02791; fabZ
Fatty acid synthase activity: DFH23_01129; acpP-2; DFH23_01126; DFH23_02791; fabZ
Mixed, incl. Beta-ketoacyl synthase, C-terminal domain, and FabA-like domain: DFH23_02288; DFH23_02287; acpP; DFH23_02284; DFH23_02283; DFH23_02282; DFH23_02280; DFH23_02279; DFH23_02278; DFH23_02277; DFH23_02276; DFH23_02275; DFH23_02274
Mixed, incl. FabA-like domain, and ACP-like superfamily: DFH23_02288; acpP; DFH23_02283; DFH23_02276; DFH23_02274
Mixed, incl. AMP-binding enzyme C-terminal domain, and Cytochrome P450: GCA_000729995_00212; GCA_000729995_00375; GCA_000729995_00377; GCA_000729995_00408; DFH23_08616; GCA_000729995_01482; GCA_000729995_01485; GCA_000729995_01487; GCA_000729995_01488; GCA_000729995_01489; GCA_000729995_01490; GCA_000729995_01492; GCA_000729995_01493; GCA_000729995_01827; GCA_000729995_01994; GCA_000729995_02038; GCA_000729995_02046; GCA_000729995_02296; DFH23_01445; DFH23_02286; DFH23_02229; DFH23_07313; GCA_000729995_03805; DFH23_06521; GCA_000729995_05475; GCA_000729995_05476; GCA_000729995_05477; DFH23_00859; GCA_000729995_06209; GCA_000729995_06245; DFH23_00468; GCA_000729995_06591; GCA_000729995_06592; GCA_000729995_06682; DFH23_06924; GCA_000729995_06735; DFH23_00178; DFH23_00177; DFH23_10684; DFH23_02776; DFH23_00004; DFH23_04816; GCA_000729995_08669; DFH23_08379
Mixed, incl. AMP-binding enzyme C-terminal domain, and Cytochrome P450: GCA_000729995_00212; GCA_000729995_00408; DFH23_08616; GCA_000729995_01482; GCA_000729995_01485; GCA_000729995_01487; GCA_000729995_01488; GCA_000729995_01489; GCA_000729995_01490; GCA_000729995_01492; GCA_000729995_01493; GCA_000729995_01827; GCA_000729995_01994; GCA_000729995_02038; GCA_000729995_02046; GCA_000729995_02296; DFH23_01445; DFH23_02286; DFH23_02229; DFH23_07313; GCA_000729995_03805; DFH23_06521; DFH23_00859; GCA_000729995_06209; GCA_000729995_06245; DFH23_00468; GCA_000729995_06591; GCA_000729995_06592; GCA_000729995_06682; DFH23_06924; GCA_000729995_06735; DFH23_10684; DFH23_02776; DFH23_00004; DFH23_04816; GCA_000729995_08669; DFH23_08379
Long-chain fatty acid metabolic process, and Cytochrome P450: GCA_000729995_00212; GCA_000729995_00408; GCA_000729995_01827; GCA_000729995_02296; DFH23_01445; DFH23_02229; DFH23_07313; GCA_000729995_03805; DFH23_06521; DFH23_00859; GCA_000729995_06209; GCA_000729995_06245; DFH23_00468; GCA_000729995_06591; GCA_000729995_06735; DFH23_10684; DFH23_02776; DFH23_00004; DFH23_04816; GCA_000729995_08669; DFH23_08379
Long-chain fatty acid metabolic process, and Cytochrome P450: GCA_000729995_00212; GCA_000729995_00408; GCA_000729995_01827; DFH23_02229; DFH23_07313; DFH23_06521; GCA_000729995_06245; GCA_000729995_06591; GCA_000729995_06735; DFH23_10684; DFH23_02776; DFH23_04816; GCA_000729995_08669; DFH23_08379
Acid phosphatase homologues, and Long-chain fatty acid metabolic process: DFH23_07313; DFH23_06521; GCA_000729995_06245; GCA_000729995_06735; DFH23_10684
Mixed, incl. 5-3 exonuclease activity, and Beta-ketoacyl synthase, C-terminal domain: GCA_000729995_00212; GCA_000729995_00408; GCA_000729995_06591; DFH23_02776; GCA_000729995_08669
Phosphopantetheine attachment site, and Secondary metabolite biosynthetic process: DFH23_08616; GCA_000729995_01482; GCA_000729995_01485; GCA_000729995_01487; GCA_000729995_01488; GCA_000729995_01489; GCA_000729995_01490; GCA_000729995_01492; GCA_000729995_01493; DFH23_02286; GCA_000729995_06592; DFH23_06924
Condensation domain, and Siderophore metabolic process: GCA_000729995_01485; GCA_000729995_01490; GCA_000729995_01492; GCA_000729995_01493; GCA_000729995_06592; DFH23_06924
Mixed, incl. Protein of unknown function (DUF445), and Phasin protein: DFH23_02681; DFH23_02680; DFH23_02678; DFH23_02677; GCA_000729995_07982
Mixed, incl. Amidohydrolase, and Long-chain fatty acid metabolic process: GCA_000729995_06881; GCA_000729995_06882; GCA_000729995_06883; GCA_000729995_06884; GCA_000729995_06886
Enoyl-CoA hydratase/isomerase, and C-acyltransferase activity: DFH23_01904; DFH23_01843; DFH23_01838; GCA_000729995_00376; DFH23_04683; DFH23_03993; DFH23_03988; DFH23_03936; DFH23_03762; DFH23_03763; GCA_000729995_01832; GCA_000729995_01833; DFH23_06019; GCA_000729995_01966; GCA_000729995_01967; GCA_000729995_01996; GCA_000729995_02021; GCA_000729995_02022; GCA_000729995_02023; GCA_000729995_02041; DFH23_09641; GCA_000729995_02095; GCA_000729995_02286; GCA_000729995_02289; GCA_000729995_02290; GCA_000729995_02295; DFH23_08462; DFH23_01523; DFH23_02225; DFH23_02223; DFH23_07261; DFH23_04928; DFH23_00643; GCA_000729995_05267; GCA_000729995_05522; DFH23_02321; GCA_000729995_06234; GCA_000729995_06235; GCA_000729995_06236; GCA_000729995_06237; GCA_000729995_06250; DFH23_01329; DFH23_01330; DFH23_02489; GCA_000729995_06834; GCA_000729995_06885; GCA_000729995_06890; DFH23_04297; DFH23_02594; DFH23_00458; DFH23_00460; GCA_000729995_08638; DFH23_05244; GCA_000729995_08867; GCA_000729995_08868; GCA_000729995_08869; GCA_000729995_08870; GCA_000729995_08871; GCA_000729995_08883; GCA_000729995_08884
Enoyl-CoA hydratase/isomerase, and C-acyltransferase activity: DFH23_01904; DFH23_01843; DFH23_01838; GCA_000729995_00376; DFH23_04683; DFH23_03993; DFH23_03988; DFH23_03936; DFH23_03762; DFH23_03763; GCA_000729995_01832; GCA_000729995_01833; GCA_000729995_01966; GCA_000729995_01967; GCA_000729995_01996; GCA_000729995_02021; GCA_000729995_02022; GCA_000729995_02023; GCA_000729995_02041; GCA_000729995_02095; GCA_000729995_02286; GCA_000729995_02289; GCA_000729995_02290; GCA_000729995_02295; DFH23_08462; DFH23_01523; DFH23_02225; DFH23_02223; DFH23_07261; GCA_000729995_05267; GCA_000729995_05522; DFH23_02321; GCA_000729995_06234; GCA_000729995_06235; GCA_000729995_06236; GCA_000729995_06237; GCA_000729995_06250; DFH23_01329; DFH23_01330; DFH23_02489; GCA_000729995_06885; GCA_000729995_06890; DFH23_04297; DFH23_02594; DFH23_00458; DFH23_00460; GCA_000729995_08638; DFH23_05244; GCA_000729995_08867; GCA_000729995_08868; GCA_000729995_08869; GCA_000729995_08870; GCA_000729995_08871; GCA_000729995_08883; GCA_000729995_08884
Enoyl-CoA hydratase/isomerase, and C-acyltransferase activity: DFH23_01904; DFH23_01843; DFH23_01838; GCA_000729995_00376; DFH23_04683; DFH23_03993; DFH23_03988; DFH23_03936; DFH23_03762; DFH23_03763; GCA_000729995_01832; GCA_000729995_01833; GCA_000729995_01966; GCA_000729995_01967; GCA_000729995_01996; GCA_000729995_02021; GCA_000729995_02022; GCA_000729995_02023; GCA_000729995_02041; GCA_000729995_02095; GCA_000729995_02286; GCA_000729995_02289; GCA_000729995_02290; GCA_000729995_02295; DFH23_08462; DFH23_01523; DFH23_02225; DFH23_02223; DFH23_07261; GCA_000729995_05267; GCA_000729995_05522; DFH23_02321; GCA_000729995_06234; GCA_000729995_06235; GCA_000729995_06236; GCA_000729995_06237; GCA_000729995_06250; DFH23_01329; DFH23_01330; DFH23_02489; GCA_000729995_06885; GCA_000729995_06890; DFH23_04297; DFH23_02594; DFH23_00458; DFH23_00460; GCA_000729995_08638; DFH23_05244; GCA_000729995_08883; GCA_000729995_08884
Enoyl-CoA hydratase/isomerase, and Thiolase, C-terminal domain: DFH23_01904; DFH23_01843; DFH23_01838; GCA_000729995_00376; DFH23_04683; DFH23_03993; DFH23_03988; DFH23_03936; DFH23_03762; DFH23_03763; GCA_000729995_01832; GCA_000729995_01833; GCA_000729995_01966; GCA_000729995_01967; GCA_000729995_01996; GCA_000729995_02021; GCA_000729995_02022; GCA_000729995_02023; GCA_000729995_02041; GCA_000729995_02095; GCA_000729995_02286; GCA_000729995_02295; DFH23_08462; DFH23_01523; DFH23_02225; DFH23_02223; DFH23_07261; GCA_000729995_05522; DFH23_02321; GCA_000729995_06234; GCA_000729995_06237; GCA_000729995_06250; DFH23_01329; DFH23_01330; DFH23_02489; GCA_000729995_06885; GCA_000729995_06890; DFH23_04297; DFH23_02594; DFH23_00458; DFH23_00460; GCA_000729995_08638; DFH23_05244; GCA_000729995_08883; GCA_000729995_08884
Enoyl-CoA hydratase/isomerase, and Thiolase, C-terminal domain: DFH23_01904; DFH23_01843; DFH23_01838; DFH23_04683; DFH23_03993; DFH23_03988; DFH23_03762; DFH23_03763; GCA_000729995_01832; GCA_000729995_01833; GCA_000729995_01966; GCA_000729995_01967; GCA_000729995_01996; GCA_000729995_02021; GCA_000729995_02022; GCA_000729995_02023; GCA_000729995_02041; GCA_000729995_02286; GCA_000729995_02295; DFH23_08462; DFH23_01523; DFH23_02225; DFH23_02223; DFH23_07261; GCA_000729995_05522; DFH23_02321; GCA_000729995_06234; GCA_000729995_06237; GCA_000729995_06250; DFH23_01329; DFH23_01330; GCA_000729995_06885; GCA_000729995_06890; DFH23_04297; DFH23_02594; DFH23_00458; DFH23_00460; GCA_000729995_08638; DFH23_05244
Mixed, incl. Thiolase, C-terminal domain, and enoyl-CoA hydratase activity: DFH23_01904; DFH23_01843; DFH23_04683; DFH23_03993; DFH23_03988; DFH23_03762; DFH23_03763; GCA_000729995_01832; GCA_000729995_01833; GCA_000729995_01966; GCA_000729995_01967; GCA_000729995_01996; GCA_000729995_02021; GCA_000729995_02022; GCA_000729995_02023; GCA_000729995_02286; GCA_000729995_02295; DFH23_08462; DFH23_02225; DFH23_02223; GCA_000729995_05522; GCA_000729995_06234; GCA_000729995_06890; GCA_000729995_08638; DFH23_05244
Mixed, incl. Thiolase, C-terminal domain, and 3-hydroxyacyl-CoA dehydrogenase, C-terminal domain: DFH23_01904; DFH23_01843; DFH23_04683; DFH23_03988; GCA_000729995_01832; GCA_000729995_01833; GCA_000729995_01966; GCA_000729995_01967; GCA_000729995_01996; GCA_000729995_02286; GCA_000729995_06890; GCA_000729995_08638; DFH23_05244
Thiolase, C-terminal domain, and enoyl-CoA hydratase activity: GCA_000729995_01832; GCA_000729995_01833; GCA_000729995_01966; GCA_000729995_01967; GCA_000729995_01996
3-hydroxybutyryl-CoA epimerase activity, and Thiolase, C-terminal domain: DFH23_03762; DFH23_03763; DFH23_02225; DFH23_02223; GCA_000729995_05522
